# Starch and sucrose metabolism - Helicobacter apodemus
KEGG pathway had00500
Organism: Helicobacter apodemus (Prokaryotes > Bacteria > Campylobacterota > Helicobacter)
Derived from the reference map by orthology, which does not show that the pathway is active here.
Only part of this genome's gene assignments is listed here.
Class: Metabolism > Carbohydrate metabolism

## Reactions
D-Glucose 1-phosphate => UDP-glucose. UTP + D-Glucose 1-phosphate <=> Diphosphate + UDP-glucose (R00289, EC 2.7.7.9). Catalysed by UTP--glucose-1-phosphate uridylyltransferase: galU (CDV25_04070).
D-Glucose 1-phosphate <=> D-Glucose 6-phosphate (R08639, EC 5.4.2.2). Catalysed by phosphomannomutase / phosphoglucomutase: CDV25_01040.
D-Glucose => D-Glucose 6-phosphate. ATP + D-Glucose <=> ADP + D-Glucose 6-phosphate (R00299, EC 2.7.1.2). Catalysed by glucokinase: CDV25_03670.
